MapMan bin: Solute transport > carrier-mediated transport > MFS superfamily > SP family > monosaccharide transporter (AZT)
Species: Durio zibethinus
Database: MapMan bin assignment (PLAZA 5.0)
Identifier: 24.2.2.1.4
Parent bin: Solute transport > carrier-mediated transport > MFS superfamily > SP family

Genes assigned to this bin (4):
- Duzib052G0962
- Duzib132G0420
- Duzib248G0638
- Duzib093G1436
